A KEGG organism pathway
Organism: Thiomicrospira microaerophila (Prokaryotes > Bacteria > other Gammaproteobacteria > Thiomicrospira)
Projected from a reference pathway through KEGG orthologs, so not all of it need apply to this organism.

## Reaction sequence 1
1) L-Glutamate => L-Glutamyl 5-phosphate. ATP + L-Glutamate <=> ADP + L-Glutamyl 5-phosphate (R00239, EC 2.7.2.11). Catalysed by glutamate 5-kinase: JX580_09340.
2) L-Glutamyl 5-phosphate => L-Glutamate 5-semialdehyde. L-Glutamate 5-semialdehyde + Orthophosphate + NADP+ <=> L-Glutamyl 5-phosphate + NADPH + H+ (R03313, EC 1.2.1.41). Catalysed by glutamate-5-semialdehyde dehydrogenase: JX580_04660.
3) L-Glutamate 5-semialdehyde <=> (S)-1-Pyrroline-5-carboxylate. L-Glutamate 5-semialdehyde <=> (S)-1-Pyrroline-5-carboxylate + H2O (R03314). Non-enzymatic.
4) (S)-1-Pyrroline-5-carboxylate <=> L-Proline. L-Proline + NADP+ <=> (S)-1-Pyrroline-5-carboxylate + NADPH + H+ (R01251, EC 1.5.1.2). Catalysed by pyrroline-5-carboxylate reductase: JX580_08600.

## Reaction sequence 2 (genes listed for only part of it)
1) L-Arginine => Agmatine. L-Arginine <=> Agmatine + CO2 (R00566, EC 4.1.1.19). Catalysed by arginine decarboxylase: JX580_01015.
2) Agmatine => Putrescine. Reaction R01157. No gene is listed for this step.
3) New starting compound: S-Adenosyl-L-methionine => S-Adenosylmethioninamine. S-Adenosyl-L-methionine + H+ <=> S-Adenosylmethioninamine + CO2 (R00178, EC 4.1.1.50). Catalysed by S-adenosylmethionine decarboxylase: speD (JX580_10230).
4) S-Adenosylmethioninamine + Putrescine => Spermidine. S-Adenosylmethioninamine + Putrescine <=> 5'-Methylthioadenosine + Spermidine (R01920, EC 2.5.1.16). Catalysed by spermidine synthase: speE (JX580_10225).

## Further reactions
- (S)-1-Pyrroline-5-carboxylate <=> L-Proline. L-Proline + NAD+ <=> (S)-1-Pyrroline-5-carboxylate + NADH + H+ (R01248, EC 1.5.1.2). Catalysed by pyrroline-5-carboxylate reductase: JX580_08600.
- L-1-Pyrroline-3-hydroxy-5-carboxylate => Hydroxyproline. Hydroxyproline + NAD+ <=> L-1-Pyrroline-3-hydroxy-5-carboxylate + NADH + H+ (R03291, EC 1.5.1.2). Catalysed by pyrroline-5-carboxylate reductase: JX580_08600.
- L-1-Pyrroline-3-hydroxy-5-carboxylate => Hydroxyproline. Hydroxyproline + NADP+ <=> L-1-Pyrroline-3-hydroxy-5-carboxylate + NADPH + H+ (R03293, EC 1.5.1.2). Catalysed by pyrroline-5-carboxylate reductase: JX580_08600.
- L-erythro-4-Hydroxyglutamate => (4R)-4-Hydroxy-2-oxoglutarate. L-erythro-4-Hydroxyglutamate + 2-Oxoglutarate <=> (4R)-4-Hydroxy-2-oxoglutarate + L-Glutamate (R05052, EC 2.6.1.1). Catalysed by aspartate aminotransferase: JX580_02165.
- L-erythro-4-Hydroxyglutamate => (4R)-4-Hydroxy-2-oxoglutarate. D-Aspartate + (4R)-4-Hydroxy-2-oxoglutarate <=> Oxaloacetate + L-erythro-4-Hydroxyglutamate (R05053, EC 2.6.1.21). Catalysed by D-alanine transaminase: JX580_08815.
- Peptide => L-Proline. Peptide + H2O <=> L-Proline + Peptide (R00135, EC 3.4.11.5). Catalysed by proline iminopeptidase: pip (JX580_00275).

Name of this pathway: Arginine and proline metabolism - Thiomicrospira microaerophila
KEGG pathway tmh00330
Class: Metabolism > Amino acid metabolism

## Modules complete in this genome
- Proline biosynthesis, glutamate => proline (M00015)
